Pathway: Vasopressin-regulated water reabsorption - Theropithecus gelada (gelada)
KEGG pathway tge04962
Organism: Theropithecus gelada (gelada) (Eukaryotes > Animals > Mammals > Primates)
Projected from a reference pathway through KEGG orthologs, so not all of it need apply to this organism.
Class: Organismal Systems > Excretory system

In the kidney, the antidiuretic hormone vasopressin (AVP) is a critical regulator of water homeostasis by controlling the water movement from lumen to the interstitium for water reabsorption and adjusting the urinary water excretion. In normal physiology, AVP is secreted into the circulation by the posterior pituitary gland, in response to an increase in serum osmolality or a decrease in effective circulating volume. When reaching the kidney, AVP binds to V2 receptors on the basolateral surface of the collecting duct epithelium, triggering a G-protein-linked signaling cascade, which leads to water channel aquaporin-2 (AQP2) vesicle insertion into the apical plasma membrane. This results in higher water permeability in the collecting duct and, driven by an osmotic gradient, pro-urinary water then passes the membrane through AQP2 and leaves the cell on the basolateral side via AQP3 and AQP4 water channels, which are constitutively expressed on the basolateral side of these cells. When isotonicity is restored, reduced blood AVP levels results in AQP2 internalization, leaving the apical membrane watertight again.

[Interactions and regulation (reference wiring, genes placed by orthology)]
- VAMP2 binds STX4.
- AVP activates AVPR2.
- AVPR2 activates GNAS/112632630 [GNAS].
- GNAS/112632630 [GNAS] activates ADCY6/ADCY3/ADCY9.
- ADCY6/ADCY3/ADCY9 activates 3',5'-Cyclic AMP.
- 3',5'-Cyclic AMP activates PRKACG/PRKACA/PRKACB.
- PRKACG/PRKACA/PRKACB activates ARHGDIA/ARHGDIG/ARHGDIB and CREB1 group (CREB1, CREB3L1, CREB3, CREB3L3, CREB3L2, CREB3L4, CREB5).
- PRKACG/PRKACA/PRKACB activates AQP2 by phosphorylation.
- CREB1 group induces expression of AQP2.

[Genes]
- ADCY3 (112604540): adenylate cyclase type 3 isoform X1 [K08043; EC 4.6.1.1]
- DYNC2LI1 (112605062): cytoplasmic dynein 2 light intermediate chain 1 isoform X1 [K10417]
- DCTN1 (112605129): dynactin subunit 1 isoform X1 [K04648]
- DYNC2H1 (112606660): cytoplasmic dynein 2 heavy chain 1 isoform X1 [K10414]
- CREB3L1 (112607019): cyclic AMP-responsive element-binding protein 3-like protein 1 [K09048]
- AQP3 (112607883): aquaporin-3 isoform X1 [K09876]
- PRKACG (112608183): cAMP-dependent protein kinase catalytic subunit gamma [K04345; EC 2.7.11.11]
- CREB3 (112608313): cyclic AMP-responsive element-binding protein 3 [K09048]
- VAMP2 (112608940): vesicle-associated membrane protein 2 isoform X1 [K13504]
- ARHGDIA (112609143): rho GDP-dissociation inhibitor 1 isoform X1 [K12462]
- NSF (112610004): vesicle-fusing ATPase isoform X1 [K06027; EC 3.6.4.6]
- DYNLL2 (112610221): dynein light chain 2, cytoplasmic isoform X1 [K10418]
- RAB5C (112610415): ras-related protein Rab-5C isoform X1 [K07889]
- AQP4 (112611617): aquaporin-4 isoform X1 [K09866]
- RAB11B (112612079): ras-related protein Rab-11B [K07905]
- PRKACA (112612552): cAMP-dependent protein kinase catalytic subunit alpha isoform X1 [K04345; EC 2.7.11.11]
- CREB3L3 (112613040): cyclic AMP-responsive element-binding protein 3-like protein 3 isoform X1 [K09048]
- DYNC1LI2 (112613738): cytoplasmic dynein 1 light intermediate chain 2 isoform X1 [K10416]
- STX4 (112614213): syntaxin-4 isoform X1 [K13502]
- ARHGDIG (112614510): rho GDP-dissociation inhibitor 3 [K12462]
- ADCY9 (112614524): adenylate cyclase type 9 [K08049; EC 4.6.1.1]
- DCTN5 (112614584): dynactin subunit 5 isoform X1 [K10427]
- AVPR2 (112615091): vasopressin V2 receptor [K04228]
- PRKACB (112618864): cAMP-dependent protein kinase catalytic subunit beta isoform X1 [K04345; EC 2.7.11.11]
- DYNC1LI1 (112618975): cytoplasmic dynein 1 light intermediate chain 1 isoform X1 [K10416]
- RAB5A (112619083): ras-related protein Rab-5A [K07887]
- CREB3L2 (112620604): cyclic AMP-responsive element-binding protein 3-like protein 2 [K09048]
- DYNC1I1 (112620679): cytoplasmic dynein 1 intermediate chain 1 isoform X1 [K10415]
- CREB5 (112621312): cyclic AMP-responsive element-binding protein 5 isoform X1 [K09047]
- DCTN4 (112625839): dynactin subunit 4 isoform X1 [K10426]
- RAB11A (112627360): ras-related protein Rab-11A isoform X1 [K07904]
- DYNC1H1 (112629481): cytoplasmic dynein 1 heavy chain 1 [K10413]
- DCTN6 (112629820): dynactin subunit 6 [K10428]
- GNAS (112632629): guanine nucleotide-binding protein G(s) subunit alpha isoforms XLas isoform X1 [K04632]
- 112632630: guanine nucleotide-binding protein G(s) subunit alpha [K04632]
- AVP (112633413): vasopressin-neurophysin 2-copeptin [K05242]
- DCTN2 (112634040): dynactin subunit 2 isoform X1 [K10424]
- ARHGDIB (112634078): rho GDP-dissociation inhibitor 2 isoform X1 [K12462]
- RAB5B (112634219): ras-related protein Rab-5B isoform X1 [K07888]
- AQP2 (112635048): aquaporin-2 [K09865]
- ADCY6 (112635149): adenylate cyclase type 6 [K08046; EC 4.6.1.1]
- DYNLL1 (112635418): dynein light chain 1, cytoplasmic [K10418]
- CREB1 (112636017): cyclic AMP-responsive element-binding protein 1 isoform X1 [K05870]
- CREB3L4 (112636418): cyclic AMP-responsive element-binding protein 3-like protein 4 isoform X1 [K09048]
- DYNC1I2 (112636553): cytoplasmic dynein 1 intermediate chain 2 isoform X1 [K10415]

[Compounds on the reference map, across all species]
H2O; 3',5'-Cyclic AMP

[Related pathways]
- Endocytosis; Tight junction
